4 hydroxyphenylacetate catabolism in Jannaschia aquimarina GSW M26
Subsystem of EMBL GEMs Jannaschia aquimarina GSW M26, a genome-scale metabolic model of Jannaschia aquimarina GSW M26. It holds 4 reactions and 3 genes.
The model file names no subsystems; reactions are grouped by the subsystem or pathway that their identifiers have in BiGG, VMH, KEGG or MetaCyc, so a group may be only a fragment of its pathway.

- O2 + 3-4-Dihydroxyphenylacetate -> H+ + 2-Hydroxy-5-carboxymethylmuconate-Semialdehyde in the cytosol. 3 4 dihydroxyphenylacetate 2 3 dioxygenase (EC 1.13.11.15), no gene assigned.
- H2O + NAD+ + 2-Hydroxy-5-carboxymethylmuconate-Semialdehyde -> 2 H+ + NADH + 5-Carboxymethyl-2-hydroxymuconate in the cytosol. 4 carboxy 2 hydroxymuconate 6 semialdehyde dehydrogenase (EC 1.2.1.60), encoded by WP_043918547.1 or WP_043918823.1.
- 5-Carboxymethyl-2-hydroxymuconate -> 5-Carboxy-2-oxohept-3-enedioate in the cytosol. 5 carboxymethyl 2 hydroxymuconate delta isomerase (EC 5.3.3.10), no gene assigned.
- H+ + 5-Carboxy-2-oxohept-3-enedioate -> CO2 + 2-Hydroxyhepta-2-4-dienedioate in the cytosol. 5 carboxy 2 oxohept 3 enedioate decarboxylation, encoded by WP_043919848.1.